A KEGG organism pathway
Organism: Shewanella japonica (Prokaryotes > Bacteria > other Gammaproteobacteria > Shewanella)
Projected from a reference pathway through KEGG orthologs, so not all of it need apply to this organism.

Reactions:
- 1D-myo-Inositol 3-phosphate => myo-Inositol. 1D-myo-Inositol 3-phosphate + H2O <=> myo-Inositol + Orthophosphate (R01187, EC 3.1.3.25). Catalysed by myo-inositol-1(or 4)-monophosphatase: SJ2017_2588.
- Inositol 1-phosphate => myo-Inositol. Inositol 1-phosphate + H2O <=> myo-Inositol + Orthophosphate (R01185, EC 3.1.3.25). Catalysed by myo-inositol-1(or 4)-monophosphatase: SJ2017_2588.
- 3-Oxopropanoate => Acetyl-CoA. 3-Oxopropanoate + CoA + NAD+ <=> Acetyl-CoA + CO2 + NADH + H+ (R00705, EC 1.2.1.18, 1.2.1.27). Catalysed by malonate-semialdehyde dehydrogenase (acetylating) / methylmalonate-semialdehyde dehydrogenase: SJ2017_1482.
- 3-Oxopropanoate => Acetyl-CoA. 3-Oxopropanoate + CoA + NADP+ <=> Acetyl-CoA + CO2 + NADPH + H+ (R00706, EC 1.2.1.18). Catalysed by malonate-semialdehyde dehydrogenase (acetylating) / methylmalonate-semialdehyde dehydrogenase: SJ2017_1482.
- Glycerone phosphate => D-Glyceraldehyde 3-phosphate. D-Glyceraldehyde 3-phosphate <=> Glycerone phosphate (R01015, EC 5.3.1.1). Catalysed by triosephosphate isomerase (TIM): SJ2017_3166.
- myo-Inositol 4-phosphate => myo-Inositol. myo-Inositol 4-phosphate + H2O <=> myo-Inositol + Orthophosphate (R01186, EC 3.1.3.25). Catalysed by myo-inositol-1(or 4)-monophosphatase: SJ2017_2588.

This pathway is Inositol phosphate metabolism - Shewanella japonica.
KEGG pathway sja00562
Class: Metabolism > Carbohydrate metabolism
